Organism: Lysinibacter cavernae. Proteins placed by automatic annotation (unreviewed entries).

Sub-pathway: sn-glycerol 3-phosphate from glycerol
Step 1 of 1: glycerol kinase (EC 2.7.1.30). Genes: glpK (FHX76_003096, A0A7X5R416)
  glycerol + ATP = sn-glycerol 3-phosphate + ADP + H(+) [RHEA:21644]

Pathway: glycerol degradation via glycerol kinase pathway (polyol metabolism) in Lysinibacter cavernae.
